Organism: Lotus japonicus
Source: MapMan bin assignment (PLAZA 5.0)

Genes assigned to this bin (1):
- LjContig00318g0003161

MapMan bin: Photosynthesis > photophosphorylation > photosystem I > assembly and maintenance > assembly factor (YCF4)
Identifier: 1.1.4.3.4
Parent bin: Photosynthesis > photophosphorylation > photosystem I > assembly and maintenance
